D-glucarate degradation in Actinomadura citrea

Class: Carbohydrate acid metabolism. Proteins placed by automatic annotation (unreviewed entries).

Sub-pathway: 2,5-dioxopentanoate from D-glucarate
Step 2 of 2: 5-dehydro-4-deoxyglucarate dehydratase (EC 4.2.1.41). Genes: BJ999_003183 (A0A7Y9GAG5)
  5-dehydro-4-deoxy-D-glucarate + H(+) = 2,5-dioxopentanoate + CO2 + H2O [RHEA:24608]
